A KEGG organism pathway
Organism: Longicatena caecimuris (Prokaryotes > Bacteria > other Bacillota > Longicatena)
The steps and any description are KEGG's general ones. This genome's genes are matched to them by orthology.

## Reactions
UDP-glucose => UDP-glucuronate. UDP-glucose + H2O + 2 NAD+ <=> UDP-glucuronate + 2 NADH + 2 H+ (R00286, EC 1.1.1.22). Catalysed by UDPglucose 6-dehydrogenase: L3BBH23_23270.
Ascorbate => L-Ascorbate 6-phosphate. Protein N(pi)-phospho-L-histidine + Ascorbate <=> Protein histidine + L-Ascorbate 6-phosphate (R07671, EC 2.7.1.194). Catalysed by ascorbate PTS system EIIA or EIIAB component: L3BBH23_07560, L3BBH23_05580; ascorbate PTS system EIIB component: L3BBH23_07570; ascorbate PTS system EIIC component: L3BBH23_07580.
D-Glucuronolactone <=> D-Glucarate. D-Glucuronolactone + NAD+ + 2 H2O <=> D-Glucarate + NADH + H+ (R02957, EC 1.2.1.3). Catalysed by aldehyde dehydrogenase (NAD+): L3BBH23_18570.
2,5-Dioxopentanoate <=> 2-Oxoglutarate. 2,5-Dioxopentanoate + NADP+ + H2O <=> 2-Oxoglutarate + NADPH + H+ (R00264, EC 1.2.1.3). Catalysed by aldehyde dehydrogenase (NAD+): L3BBH23_18570.

Name of this pathway: Ascorbate and aldarate metabolism - Longicatena caecimuris
KEGG pathway lcg00053
Class: Metabolism > Carbohydrate metabolism
